EMBL GEMs Pedobacter rhizosphaerae DSM 18610: Amino Acid Metabolism
Organism: Pedobacter rhizosphaerae DSM 18610
4 reactions and 3 genes.
The model file names no subsystems; reactions are grouped by the subsystem or pathway that their identifiers have in BiGG, VMH, KEGG or MetaCyc, so a group may be only a fragment of its pathway.

1. L-alanine dehydrogenase (ALAD_L), EC 1.4.1.1
   L-Alanine + H2O + NAD+ -> H+ + NADH + Ammonium + Pyruvate  (cytosol)
   Genes: WP_090879919.1

2. PUTA3, EC 1.2.1.88
   L-Glutamate 5-semialdehyde + H2O + NAD+ -> L-Glutamate + 2 H+ + NADH  (cytosol)
   Genes: WP_090883688.1

3. Ornithine transacetylase (ORNTAC), EC 2.3.1.35
   N2-Acetyl-L-ornithine + L-Glutamate <-> N-Acetyl-L-glutamate + Ornithine  (cytosol)
   Genes: WP_090881879.1

4. Phosphoserine:homoserine phosphotransferase (STPT1)
   L-Homoserine + O-Phospho-L-serine -> O-Phospho-L-homoserine + L-Serine  (cytosol)

Genes: WP_090879919.1, WP_090881879.1, WP_090883688.1